EMBL GEMs Glutamicibacter mysorens NBRC 103060: Membrane Lipid Metabolism
Organism: Glutamicibacter mysorens NBRC 103060
51 reactions and 28 genes.
The model file names no subsystems; reactions are grouped by the subsystem or pathway that their identifiers have in BiGG, VMH, KEGG or MetaCyc, so a group may be only a fragment of its pathway.

1. Acyl-CoA dehydrogenase (butanoyl-CoA), EC 1.3.99.3
   Butanoyl-CoA + FAD ⇌ Crotonoyl-CoA + FADH2  (cytosol)
   Genes: WP_066138417.1 or WP_066141739.1 or WP_066142207.1 or WP_066143094.1

2. 3-hydroxyacyl-CoA dehydratase (3-hydroxybutanoyl-CoA), EC 4.2.1.55
   (S)-3-Hydroxybutanoyl-CoA ⇌ Crotonoyl-CoA + H2O  (cytosol)
   Genes: WP_047120435.1 or WP_066140888.1 or WP_066140932.1 or WP_066141942.1 or WP_066142689.1 or WP_066144467.1

3. Acyl-CoA dehydrogenase (hexanoyl-CoA), EC 1.3.99.3
   FAD + Hexanoyl-CoA (n-C6:0CoA) ⇌ FADH2 + Trans-Hex-2-enoyl-CoA  (cytosol)
   Genes: WP_066138417.1 or WP_066141739.1 or WP_066142207.1 or WP_066143094.1

4. 3-hydroxyacyl-CoA dehydratase (3-hydroxyhexanoyl-CoA), EC 4.2.1.74
   (S)-3-Hydroxyhexanoyl-CoA ⇌ H2O + Trans-Hex-2-enoyl-CoA  (cytosol)
   Genes: WP_047120435.1 or WP_066140888.1 or WP_066140932.1 or WP_066142689.1 or WP_066144467.1

5. Acyl-CoA dehydrogenase (octanoyl-CoA), EC 1.3.99.3
   FAD + Octanoyl-CoA (n-C8:0CoA) ⇌ FADH2 + Trans-Oct-2-enoyl-CoA  (cytosol)
   Genes: WP_066138417.1 or WP_066141739.1 or WP_066142207.1 or WP_066143094.1

6. 3-hydroxyacyl-CoA dehydratase (3-hydroxyoctanoyl-CoA), EC 4.2.1.74
   (S)-3-Hydroxyoctanoyl-CoA ⇌ H2O + Trans-Oct-2-enoyl-CoA  (cytosol)
   Genes: WP_047120435.1 or WP_066140888.1 or WP_066140932.1 or WP_066142689.1 or WP_066144467.1

7. Acyl-CoA dehydrogenase (dodecanoyl-CoA), EC 1.3.99.3
   Dodecanoyl-CoA (n-C12:0CoA) + FAD → Trans-Dodec-2-enoyl-CoA + FADH2  (cytosol)
   Genes: WP_066138417.1 or WP_066141739.1 or WP_066142207.1 or WP_066143094.1

8. 3-hydroxyacyl-CoA dehydratase (3-hydroxydodecanoyl-CoA), EC 4.2.1.74
   (S)-3-Hydroxydodecanoyl-CoA ⇌ Trans-Dodec-2-enoyl-CoA + H2O  (cytosol)
   Genes: WP_047120435.1 or WP_066140888.1 or WP_066140932.1 or WP_066142689.1 or WP_066144467.1

9. Acyl-CoA dehydrogenase (tetradecanoyl-CoA), EC 1.3.99.3
   FAD + Tetradecanoyl-CoA (n-C14:0CoA) ⇌ FADH2 + Trans-Tetradec-2-enoyl-CoA  (cytosol)
   Genes: WP_066138417.1 or WP_066141739.1 or WP_066142207.1 or WP_066143094.1

10. 3-cis-2-trans-enoyl-CoA isomerase, EC 5.3.3.8
   Tetradecenoyl-CoA (n-C14:1CoA) ⇌ Trans-Tetradec-2-enoyl-CoA  (cytosol)
   Genes: WP_047120435.1 or WP_066140888.1 or WP_066140932.1 or WP_066142689.1

11. 3-hydroxyacyl-CoA dehydratase (3-hydroxytetradecanoyl-CoA), EC 4.2.1.74
   (S)-3-Hydroxytetradecanoyl-CoA ⇌ H2O + Trans-Tetradec-2-enoyl-CoA  (cytosol)
   Genes: WP_047120435.1 or WP_066140888.1 or WP_066140932.1 or WP_066142689.1 or WP_066144467.1

12. Acyl-CoA dehydrogenase (octadecanoyl-CoA)
   FAD + Stearoyl-CoA (n-C18:0CoA) ⇌ FADH2 + Trans-Octadec-2-enoyl-CoA  (cytosol)
   Genes: WP_066138417.1 or WP_066141739.1 or WP_066142207.1 or WP_066143094.1

13. 3-cis-2-trans-enoyl-CoA isomerase, EC 5.3.3.8
   Octadecenoyl-CoA (n-C18:1CoA) ⇌ Trans-Octadec-2-enoyl-CoA  (cytosol)
   Genes: WP_047120435.1 or WP_066140888.1 or WP_066140932.1 or WP_066142689.1

14. 3-hydroxyacyl-CoA dehydratase (3-hydroxyoctadecanoyl-CoA), EC 4.2.1.134
   (S)-3-Hydroxyoctadecanoyl-CoA ⇌ H2O + Trans-Octadec-2-enoyl-CoA  (cytosol)
   Genes: WP_047120435.1 or WP_066140888.1 or WP_066140932.1 or WP_066142689.1 or WP_066144467.1

15. 3-cis-2-trans-enoyl-CoA isomerase, EC 5.3.3.8
   Hexadecenoyl-CoA (n-C16:1CoA) ⇌ Trans-Hexadec-2-enoyl-CoA  (cytosol)
   Genes: WP_047120435.1 or WP_066140888.1 or WP_066140932.1 or WP_066142689.1

16. Acyl-CoA dehydrogenase (hexadecanoyl-CoA), EC 1.3.99.3
   FAD + Palmitoyl-CoA (n-C16:0CoA) ⇌ FADH2 + Trans-Hexadec-2-enoyl-CoA  (cytosol)
   Genes: WP_066138417.1 or WP_066141739.1 or WP_066142207.1 or WP_066143094.1

17. 3-hydroxyacyl-CoA dehydratase (3-hydroxyhexadecanoyl-CoA), EC 4.2.1.74
   (S)-3-Hydroxyhexadecanoyl-CoA ⇌ H2O + Trans-Hexadec-2-enoyl-CoA  (cytosol)
   Genes: WP_047120435.1 or WP_066140888.1 or WP_066140932.1 or WP_066142689.1 or WP_066144467.1

18. Acetyl-CoA C-acetyltransferase, EC 2.3.1.9
   2 Acetyl-CoA ⇌ Acetoacetyl-CoA + CoA  (cytosol)
   Genes: WP_053799081.1 or WP_066138223.1 or WP_066140935.1 or WP_066141788.1 or WP_066142186.1 or WP_066143044.1 or WP_083515450.1 or WP_083515451.1

19. 3-hydroxyacyl-CoA dehydrogenase (acetoacetyl-CoA), EC 1.1.1.35
   Acetoacetyl-CoA + H+ + NADH ⇌ (S)-3-Hydroxybutanoyl-CoA + NAD+  (cytosol)
   Genes: WP_066140155.1 or WP_066144467.1

20. 3-hydroxyacyl-CoA dehydrogenase (acetoacetyl-CoA), EC 1.1.1.35
   (S)-3-Hydroxybutanoyl-CoA + NAD+ → Acetoacetyl-CoA + H+ + NADH  (cytosol)
   Genes: WP_066143853.1 or WP_066144467.1

21. 3-ketoacyl-CoA thiolase, EC 2.3.1.9
   Acetoacetyl-CoA + CoA → 2 Acetyl-CoA  (cytosol)
   Genes: WP_053799081.1 or WP_066138223.1 or WP_066144524.1

22. Acetyl-CoA C-acyltransferase (butanoyl-CoA) (r), EC 2.3.1.9
   Acetyl-CoA + Butanoyl-CoA ⇌ 3-Oxohexanoyl-CoA + CoA  (cytosol)
   Genes: WP_053799081.1 or WP_066138223.1 or WP_066143044.1 or WP_083515451.1

23. 3-hydroxyacyl-CoA dehydrogenase (3-oxohexanoyl-CoA), EC 1.1.1.35
   3-Oxohexanoyl-CoA + H+ + NADH ⇌ (S)-3-Hydroxyhexanoyl-CoA + NAD+  (cytosol)
   Genes: WP_066140155.1 or WP_066144467.1

24. 3-hydroxyacyl-CoA dehydrogenase (3-oxohexanoyl-CoA), EC 1.1.1.35
   (S)-3-Hydroxyhexanoyl-CoA + NAD+ → 3-Oxohexanoyl-CoA + H+ + NADH  (cytosol)
   Genes: WP_066143853.1 or WP_066144467.1

25. Acetyl-CoA C-acyltransferase (hexanoyl-CoA) (r), EC 2.3.1.9
   Acetyl-CoA + Hexanoyl-CoA (n-C6:0CoA) ⇌ 3-Oxooctanoyl-CoA + CoA  (cytosol)
   Genes: WP_053799081.1 or WP_066138223.1 or WP_066143044.1 or WP_083515451.1

26. 3-hydroxyacyl-CoA dehydrogenase (3-oxooctanoyl-CoA), EC 1.1.1.35
   3-Oxooctanoyl-CoA + H+ + NADH ⇌ (S)-3-Hydroxyoctanoyl-CoA + NAD+  (cytosol)
   Genes: WP_066140155.1 or WP_066144467.1

27. 3-hydroxyacyl-CoA dehydrogenase (3-oxooctanoyl-CoA), EC 1.1.1.35
   (S)-3-Hydroxyoctanoyl-CoA + NAD+ → 3-Oxooctanoyl-CoA + H+ + NADH  (cytosol)
   Genes: WP_066143853.1 or WP_066144467.1

28. Acetyl-CoA C-acyltransferase (octanoyl-CoA) (r), EC 2.3.1.9
   Acetyl-CoA + Octanoyl-CoA (n-C8:0CoA) ⇌ 3-Oxodecanoyl-CoA + CoA  (cytosol)
   Genes: WP_053799081.1 or WP_066138223.1 or WP_066143044.1 or WP_083515451.1

29. 3-hydroxyacyl-CoA dehydrogenase (3-oxodecanoyl-CoA), EC 1.1.1.35
   3-Oxodecanoyl-CoA + H+ + NADH ⇌ (S)-3-Hydroxydecanoyl-CoA + NAD+  (cytosol)
   Genes: WP_066140155.1 or WP_066144467.1

30. 3-hydroxyacyl-CoA dehydratase (3-hydroxydecanoyl-CoA), EC 4.2.1.74
   (S)-3-Hydroxydecanoyl-CoA ⇌ Trans-Dec-2-enoyl-CoA + H2O  (cytosol)
   Genes: WP_047120435.1 or WP_066140888.1 or WP_066140932.1 or WP_066142689.1 or WP_066144467.1

31. Acyl-CoA dehydrogenase (decanoyl-CoA), EC 1.3.99.3
   Decanoyl-CoA (n-C10:0CoA) + FAD ⇌ Trans-Dec-2-enoyl-CoA + FADH2  (cytosol)
   Genes: WP_066138417.1 or WP_066141739.1 or WP_066142207.1 or WP_066143094.1

32. 3-hydroxyacyl-CoA dehydrogenase (3-oxodecanoyl-CoA), EC 1.1.1.35
   (S)-3-Hydroxydecanoyl-CoA + NAD+ → 3-Oxodecanoyl-CoA + H+ + NADH  (cytosol)
   Genes: WP_066143853.1 or WP_066144467.1

33. Acetyl-CoA C-acyltransferase (dodecanoyl-CoA) (r), EC 2.3.1.9
   Acetyl-CoA + Dodecanoyl-CoA (n-C12:0CoA) ⇌ 3-Oxotetradecanoyl-CoA + CoA  (cytosol)
   Genes: WP_053799081.1 or WP_066138223.1 or WP_066143044.1 or WP_083515451.1

34. 3-hydroxyacyl-CoA dehydrogenase (3-oxotetradecanoyl-CoA), EC 1.1.1.35
   3-Oxotetradecanoyl-CoA + H+ + NADH ⇌ (S)-3-Hydroxytetradecanoyl-CoA + NAD+  (cytosol)
   Genes: WP_066140155.1 or WP_066144467.1

35. 3-hydroxyacyl-CoA dehydrogenase (3-oxotetradecanoyl-CoA), EC 1.1.1.35
   (S)-3-Hydroxytetradecanoyl-CoA + NAD+ → 3-Oxotetradecanoyl-CoA + H+ + NADH  (cytosol)
   Genes: WP_066143853.1 or WP_066144467.1

36. Acetyl-CoA C-acyltransferase (tetradecanoyl-CoA) (r), EC 2.3.1.9
   Acetyl-CoA + Tetradecanoyl-CoA (n-C14:0CoA) ⇌ 3-Oxohexadecanoyl-CoA + CoA  (cytosol)
   Genes: WP_053799081.1 or WP_066138223.1 or WP_066143044.1 or WP_083515451.1

37. 3-hydroxyacyl-CoA dehydrogenase (3-oxohexadecanoyl-CoA), EC 1.1.1.35
   3-Oxohexadecanoyl-CoA + H+ + NADH ⇌ (S)-3-Hydroxyhexadecanoyl-CoA + NAD+  (cytosol)
   Genes: WP_066140155.1 or WP_066144467.1

38. 3-hydroxyacyl-CoA dehydrogenase (3-oxohexadecanoyl-CoA), EC 1.1.1.35
   (S)-3-Hydroxyhexadecanoyl-CoA + NAD+ → 3-Oxohexadecanoyl-CoA + H+ + NADH  (cytosol)
   Genes: WP_066143853.1 or WP_066144467.1

39. Acetyl-CoA acyltransferase (hexadecanoyl-CoA), (r)
   3-Oxooctadecanoyl-CoA + CoA ⇌ Acetyl-CoA + Palmitoyl-CoA (n-C16:0CoA)  (cytosol)
   Genes: WP_053799081.1 or WP_066138223.1 or WP_066143044.1

40. Acetyl-CoA carboxylase, EC 6.4.1.2
   Acetyl-CoA + ATP + Bicarbonate → ADP + H+ + Malonyl-CoA + Phosphate  (cytosol)

41. Malonyl-CoA-ACP transacylase, EC 2.3.1.86
   Acyl carrier protein + Malonyl-CoA ⇌ CoA + Malonyl-[acyl-carrier protein]  (cytosol)
   Genes: WP_038991518.1

42. Beta-ketoacyl-ACP synthase, EC 2.3.1.86
   Acetyl-ACP + H+ + Malonyl-[acyl-carrier protein] → Acyl carrier protein + Acetoacetyl-ACP + CO2  (cytosol)
   Genes: WP_066138960.1 or (WP_066138960.1 and WP_083515478.1)

43. Acetyl-CoA ACP transacylase, EC 2.3.1.86
   Acyl carrier protein + Acetyl-CoA ⇌ Acetyl-ACP + CoA  (cytosol)
   Genes: WP_066141797.1 or WP_083515478.1

44. Beta-ketoacyl-ACP synthase (2), EC 2.3.1.180
   Acetyl-CoA + H+ + Malonyl-[acyl-carrier protein] → Acetoacetyl-ACP + CO2 + CoA  (cytosol)
   Genes: WP_066141797.1 or (WP_066138960.1 and WP_083515478.1)

45. 3-hydroxy-myristoyl-ACP synthesis
   Dodecanoyl-ACP (n-C12:0ACP) + 2 H+ + Malonyl-[acyl-carrier protein] + NADPH → (R)-3-Hydroxytetradecanoyl-[acyl-carrier protein] + Acyl carrier protein + CO2 + NADP+  (cytosol)
   Genes: (WP_066138960.1 and WP_066142360.1 and WP_083515478.1) or (WP_066138960.1 and WP_066142386.1 and WP_083515478.1) or (WP_066138960.1 and WP_066143036.1 and WP_083515478.1)

46. Malonyl-ACP decarboxylase, EC 4.1.1.87
   H+ + Malonyl-[acyl-carrier protein] → Acetyl-ACP + CO2  (cytosol)
   Genes: WP_066138960.1

47. Acetyl-CoA C-acyltransferase (decanoyl-CoA) (r), EC 2.3.1.9
   3-Oxododecanoyl-CoA + CoA → Acetyl-CoA + Decanoyl-CoA (n-C10:0CoA)  (cytosol)
   Genes: WP_053799081.1 or WP_066138223.1 or WP_066143044.1 or WP_083515451.1

48. 3-hydroxyacyl-CoA dehydrogenase (3-oxododecanoyl-CoA), EC 1.1.1.35
   3-Oxododecanoyl-CoA + H+ + NADH ⇌ (S)-3-Hydroxydodecanoyl-CoA + NAD+  (cytosol)
   Genes: WP_066140155.1 or WP_066144467.1

49. 3-hydroxyacyl-CoA dehydrogenase (3-oxododecanoyl-CoA), EC 1.1.1.35
   (S)-3-Hydroxydodecanoyl-CoA + NAD+ → 3-Oxododecanoyl-CoA + H+ + NADH  (cytosol)
   Genes: WP_066143853.1 or WP_066144467.1

50. 3-hydroxyacyl-CoA dehydrogenase (3-oxooctadecanoyl-CoA), peroxisomal, EC 1.1.1.35
   3-Oxooctadecanoyl-CoA + H+ + NADH ⇌ (S)-3-Hydroxyoctadecanoyl-CoA + NAD+  (cytosol)
   Genes: WP_066140155.1 or WP_066144467.1

51. 3-hydroxyacyl-CoA dehydrogenase (3-oxooctadecanoyl-CoA), EC 1.1.1.35
   (S)-3-Hydroxyoctadecanoyl-CoA + NAD+ → 3-Oxooctadecanoyl-CoA + H+ + NADH  (cytosol)
   Genes: WP_066144467.1

Genes: WP_053799081.1, WP_066138223.1, WP_066140935.1, WP_066141788.1, WP_066142186.1, WP_066143044.1, WP_083515450.1, WP_083515451.1, WP_066138417.1, WP_066141739.1, WP_066142207.1, WP_066143094.1, WP_066141797.1, WP_083515478.1, WP_047120435.1, WP_066140888.1, WP_066140932.1, WP_066142689.1, WP_066141942.1, WP_066144467.1, WP_066140155.1, WP_066143853.1, WP_066138960.1, WP_066142360.1, WP_066142386.1, WP_066143036.1, WP_066144524.1, WP_038991518.1